Organism: Aspergillus thermomutatus. Proteins placed by automatic annotation (unreviewed entries).

Member: D-xylose reductase (NADPH) (EC 1.1.1.431); D-xylose reductase [NAD(P)H] (EC 1.1.1.307); D-xylose reductase (NADH) (EC 1.1.1.430). Genes: XYL1 (CDV56_106851, A0A397GPA9)
  xylitol + NADP(+) = D-xylose + NADPH + H(+) [RHEA:27445]
  xylitol + NAD(+) = D-xylose + NADH + H(+) [RHEA:27441]

Pathway: D-xylose degradation (carbohydrate metabolism) in Aspergillus thermomutatus.
